Organism: Mycobacterium shinjukuense. Proteins placed by automatic annotation (unreviewed entries).

Sub-pathway: S-methyl-5-thio-alpha-D-ribose 1-phosphate from S-methyl-5'-thioadenosine (phosphorylase route)
Step 1 of 1: S-methyl-5'-thioadenosine phosphorylase (EC 2.4.2.28). Genes: mtnP (MSHI_29030, A0A7I7MT60)
  S-methyl-5'-thioadenosine + phosphate = 5-(methylsulfanyl)-alpha-D-ribose 1-phosphate + adenine [RHEA:11852]

Pathway: L-methionine biosynthesis via salvage pathway (amino-acid biosynthesis) in Mycobacterium shinjukuense.
